Fatty acid metabolism in Arabidopsis lyrata subsp. lyrata

Class: Lipid metabolism. Proteins placed by automatic annotation (unreviewed entries).

Member: stearoyl-[acyl-carrier-protein] 9-desaturase (EC 1.14.19.2). Genes: ARALYDRAFT_891368 (D7KNP9), ARALYDRAFT_903770 (D7LKH4)
  octadecanoyl-[ACP] + 2 reduced [2Fe-2S]-[ferredoxin] + O2 + 2 H(+) = (9Z)-octadecenoyl-[ACP] + 2 oxidized [2Fe-2S]-[ferredoxin] + 2 H2O [RHEA:11776]
Member: long-chain-fatty-acid--CoA ligase (EC 6.2.1.3). Genes: LACS2 (ARALYDRAFT_474081, D7KEV6), ARALYDRAFT_474909 (D7KSA5), ARALYDRAFT_477894 (D7L4Q5), ARALYDRAFT_904199 (D7LGL1), ARALYDRAFT_322371 (D7LGL2), ARALYDRAFT_352166 (D7LYV0), LACS7 (ARALYDRAFT_489570, D7M631), ARALYDRAFT_492484 (D7M908)
  a long-chain fatty acid + ATP + CoA = a long-chain fatty acyl-CoA + AMP + diphosphate [RHEA:15421]
Other members. Genes: ARALYDRAFT_675154 (D7KUT3), ARALYDRAFT_899876 (D7L6E3), ARALYDRAFT_481151 (D7LE54), ARALYDRAFT_492093 (D7MEJ9)
